Organism: Antrodiella citrinella. Proteins placed by automatic annotation (unreviewed entries).

Sub-pathway: (S)-3-hydroxy-3-methylglutaryl-CoA from 3-isovaleryl-CoA
Step 2 of 3: methylcrotonoyl-CoA carboxylase (EC 6.4.1.4). Genes: EUX98_g495 (A0A4S4N3N6)
  3-methylbut-2-enoyl-CoA + hydrogencarbonate + ATP = 3-methyl-(2E)-glutaconyl-CoA + ADP + phosphate + H(+) [RHEA:13589]

Pathway: L-leucine degradation (amino-acid degradation) in Antrodiella citrinella.
